One subsystem of AGORA2 Bifidobacterium adolescentis ERR2230053, a genome-scale metabolic model of Bifidobacterium adolescentis ERR2230053, version 2.01: 13 reactions and 10 genes.

reaction | equation | compartment | EC | gene rule | PMID
aconitase (half-reaction A, Citrate hydro-lyase) | Citrate <=> cis-Aconitate + Water | cytosol | 4.2.1.3 | ERR2230053.contigs.RAST.CDS.2670 and ERR2230053.contigs.RAST.CDS.2670 | -
aconitase (half-reaction B, Isocitrate hydro-lyase) | cis-Aconitate + Water <=> Isocitrate | cytosol | 4.2.1.3 | ERR2230053.contigs.RAST.CDS.2670 and ERR2230053.contigs.RAST.CDS.2670 | -
Oxaloacetate synthase, reversible | Citrate + Coenzyme A + proton <=> Acetyl-CoA + Water + Oxaloacetate | cytosol | 2.3.3.1, 2.3.3.3, 4.1.3.7 | ERR2230053.contigs.RAST.CDS.2989 or ERR2230053.contigs.RAST.CDS.1175 | -
Malate Dehydrogenase | L-malate + Nicotinamide adenine dinucleotide <=> proton + Nicotinamide adenine dinucleotide - reduced + Oxaloacetate | cytosol | 1.1.1.299, 1.1.1.37 | - | -
phosphoenolpyruvate carboxykinase | ATP + Oxaloacetate => ADP + Carbon dioxide + Phosphoenolpyruvate | cytosol | 4.1.1.49 | - | -
succinate dehyrdogenase | Flavin adenine dinucleotide reduced + Ubiquinone-8 <=> Flavin adenine dinucleotide oxidized + Ubiquinol-8 | cytosol | 1.3.99.1 | (ERR2230053.contigs.RAST.CDS.2845 or ERR2230053.contigs.RAST.CDS.389) and (ERR2230053.contigs.RAST.CDS.2844 or ERR2230053.contigs.RAST.CDS.388 or ERR2230053.contigs.RAST.CDS.2792) | -
fumarate reductase | Fumarate + Menaquinol 8 => Menaquinone 8 + Succinate | cytosol | 1.3.99.1 | (ERR2230053.contigs.RAST.CDS.388 or ERR2230053.contigs.RAST.CDS.2792 or ERR2230053.contigs.RAST.CDS.2844) or ((ERR2230053.contigs.RAST.CDS.389 or ERR2230053.contigs.RAST.CDS.2845) and (ERR2230053.contigs.RAST.CDS.388 or ERR2230053.contigs.RAST.CDS.2792 or ERR2230053.contigs.RAST.CDS.2844)) | -
succinate dehydrogenase | Flavin adenine dinucleotide oxidized + Succinate <=> Flavin adenine dinucleotide reduced + Fumarate | cytosol | 1.3.5.2 | (ERR2230053.contigs.RAST.CDS.388 or ERR2230053.contigs.RAST.CDS.2792 or ERR2230053.contigs.RAST.CDS.2844) and unknown gene and (ERR2230053.contigs.RAST.CDS.389 or ERR2230053.contigs.RAST.CDS.2845) | -
fumarate reductase | 2-Demethylmenaquinol 8 + Fumarate => 2-Demethylmenaquinone 8 + Succinate | cytosol | 1.3.99.1 | (ERR2230053.contigs.RAST.CDS.388 or ERR2230053.contigs.RAST.CDS.2792 or ERR2230053.contigs.RAST.CDS.2844) or ((ERR2230053.contigs.RAST.CDS.2844 or ERR2230053.contigs.RAST.CDS.2792 or ERR2230053.contigs.RAST.CDS.388) and (ERR2230053.contigs.RAST.CDS.389 or ERR2230053.contigs.RAST.CDS.2845)) | -
succinate dehydrogenase (irreversible) | Ubiquinone-8 + Succinate => Fumarate + Ubiquinol-8 | cytosol | 1.3.5.2 | (ERR2230053.contigs.RAST.CDS.2844 or ERR2230053.contigs.RAST.CDS.2792 or ERR2230053.contigs.RAST.CDS.388) or ((ERR2230053.contigs.RAST.CDS.389 or ERR2230053.contigs.RAST.CDS.2845) and (ERR2230053.contigs.RAST.CDS.2844 or ERR2230053.contigs.RAST.CDS.2792 or ERR2230053.contigs.RAST.CDS.388)) | -
fumarate reductase | Fumarate + Ubiquinol-8 => Ubiquinone-8 + Succinate | cytosol | 1.3.99.1 | - | -
succinyl-CoA synthetase (ADP-forming) | ATP + Coenzyme A + Succinate <=> ADP + hydrogenphosphate + Succinyl-CoA | cytosol | 6.2.1.5 | ERR2230053.contigs.RAST.CDS.2258 and ERR2230053.contigs.RAST.CDS.2259 | -
Fumarase | Fumarate + Water <=> L-malate | cytosol | 4.2.1.2 | - | -

Genes: ERR2230053.contigs.RAST.CDS.2670, ERR2230053.contigs.RAST.CDS.388, ERR2230053.contigs.RAST.CDS.2792, ERR2230053.contigs.RAST.CDS.2844, ERR2230053.contigs.RAST.CDS.389, ERR2230053.contigs.RAST.CDS.2845, ERR2230053.contigs.RAST.CDS.2989, ERR2230053.contigs.RAST.CDS.1175, ERR2230053.contigs.RAST.CDS.2258, ERR2230053.contigs.RAST.CDS.2259

Subsystem: Citric acid cycle